EMBL GEMs Hirschia baltica ATCC 49814: Folate biosynthesis
Organism: Hirschia baltica ATCC 49814
3 reactions and 3 genes.
The model file names no subsystems; reactions are grouped by the subsystem or pathway that their identifiers have in BiGG, VMH, KEGG or MetaCyc, so a group may be only a fragment of its pathway.

1. Dihydroneopterin aldolase
   Dihydroneopterin → Glycolaldehyde + 2 Amino 4 hydroxy 6 hydroxymethyl 7 8 dihydropteridine  (cytosol)
   Genes: WP_015827404.1

2. Dihydropteroate synthase
   4-Aminobenzoate + 2 Amino 4 hydroxy 6 hydroxymethyl 7 8 dihydropteridine → Dihydropteroate + H2O  (cytosol)
   Genes: WP_015828233.1

3. PABB, EC 2.6.1.85
   Chorismate + Ammonium → 4-amino-4-deoxychorismate + H2O  (cytosol)
   Genes: WP_015826682.1

Genes: WP_015827404.1, WP_015828233.1, WP_015826682.1